Organism: Pisum sativum
Source: MapMan bin assignment (PLAZA 5.0)

Genes assigned to this bin (2):
- Psat4g112480
- Psat6g106400

MapMan bin: Cytoskeleton organisation > microfilament network > actin polymerisation > Arp2/3 actin polymerization initiation complex > component ArpC2
Identifier: 20.2.2.1.4
Parent bin: Cytoskeleton organisation > microfilament network > actin polymerisation > Arp2/3 actin polymerization initiation complex
